Organism: Poecile atricapillus. Proteins placed by automatic annotation (unreviewed entries).

Member: dihydropyrimidine dehydrogenase (NADP(+)) (EC 1.3.1.2). Genes: Dpyd (POEATR_R09366, A0A7K7QF79)
  5,6-dihydrouracil + NADP(+) = uracil + NADPH + H(+) [RHEA:18093]
  5,6-dihydrothymine + NADP(+) = thymine + NADPH + H(+) [RHEA:58284]

Pathway: beta-alanine biosynthesis (amino-acid biosynthesis) in Poecile atricapillus.
